Pathway: Fatty acid biosynthesis - Acetobacter aceti
KEGG pathway aace00061
Organism: Acetobacter aceti (Prokaryotes > Bacteria > Alphaproteobacteria > Acetobacter)
Genes are placed on KEGG's reference pathway by orthology. The organism may not use every step.
Class: Metabolism > Lipid metabolism

Fatty acid biosynthesis, elongation (module M00083, complete in this genome)
1) Acetyl-[acyl-carrier protein] + Malonyl-[acyl-carrier protein] => Acetoacetyl-[acp]. Acetyl-[acyl-carrier protein] + Malonyl-[acyl-carrier protein] <=> Acetoacetyl-[acp] + CO2 + Acyl-carrier protein (R04355, EC 2.3.1.179). Catalysed by 3-oxoacyl-[acyl-carrier-protein] synthase II: A0U92_06300.
2) Acetoacetyl-[acp] <=> (3R)-3-Hydroxybutanoyl-[acyl-carrier protein]. (3R)-3-Hydroxybutanoyl-[acyl-carrier protein] + NADP+ <=> Acetoacetyl-[acp] + NADPH + H+ (R04533, EC 1.1.1.100). Catalysed by 3-oxoacyl-[acyl-carrier protein] reductase: A0U92_15805, A0U92_06290, A0U92_11005, A0U92_10110.
3) (3R)-3-Hydroxybutanoyl-[acyl-carrier protein] <=> But-2-enoyl-[acyl-carrier protein]. (3R)-3-Hydroxybutanoyl-[acyl-carrier protein] <=> But-2-enoyl-[acyl-carrier protein] + H2O (R04428, EC 4.2.1.59). Catalysed by 3-hydroxyacyl-[acyl-carrier-protein] dehydratase: A0U92_12155.
4) But-2-enoyl-[acyl-carrier protein] <=> Butyryl-[acp]. Butyryl-[acp] + NAD+ <=> But-2-enoyl-[acyl-carrier protein] + NADH + H+ (R04429, EC 1.3.1.9). Catalysed by enoyl-[acyl-carrier protein] reductase I: A0U92_05480; enoyl-[acyl-carrier protein] reductase II: A0U92_05285. Alternatively: Butyryl-[acp] + NADP+ <=> But-2-enoyl-[acyl-carrier protein] + NADPH + H+ (R04430, EC 1.3.1.10). Catalysed by enoyl-[acyl-carrier protein] reductase I: A0U92_05480.
5) Butyryl-[acp] + Malonyl-[acyl-carrier protein] => 3-Oxohexanoyl-[acp]. Butyryl-[acp] + Malonyl-[acyl-carrier protein] <=> 3-Oxohexanoyl-[acp] + CO2 + Acyl-carrier protein (R04952, EC 2.3.1.179). Catalysed by 3-oxoacyl-[acyl-carrier-protein] synthase II: A0U92_06300.
6) 3-Oxohexanoyl-[acp] <=> (3R)-3-Hydroxyhexanoyl-[acyl-carrier protein]. (3R)-3-Hydroxyhexanoyl-[acyl-carrier protein] + NADP+ <=> 3-Oxohexanoyl-[acp] + NADPH + H+ (R04953, EC 1.1.1.100). Catalysed by 3-oxoacyl-[acyl-carrier protein] reductase: A0U92_15805, A0U92_06290, A0U92_11005, A0U92_10110.
7) (3R)-3-Hydroxyhexanoyl-[acyl-carrier protein] <=> trans-Hex-2-enoyl-[acp]. (3R)-3-Hydroxyhexanoyl-[acyl-carrier protein] <=> trans-Hex-2-enoyl-[acp] + H2O (R04954, EC 4.2.1.59). Catalysed by 3-hydroxyacyl-[acyl-carrier-protein] dehydratase: A0U92_12155.
8) trans-Hex-2-enoyl-[acp] <=> Hexanoyl-[acp]. Hexanoyl-[acp] + NAD+ <=> trans-Hex-2-enoyl-[acp] + NADH + H+ (R04955, EC 1.3.1.9). Catalysed by enoyl-[acyl-carrier protein] reductase I: A0U92_05480; enoyl-[acyl-carrier protein] reductase II: A0U92_05285. Alternatively: Hexanoyl-[acp] + NADP+ <=> trans-Hex-2-enoyl-[acp] + NADPH + H+ (R04956, EC 1.3.1.10). Catalysed by enoyl-[acyl-carrier protein] reductase I: A0U92_05480.
9) Hexanoyl-[acp] + Malonyl-[acyl-carrier protein] => 3-Oxooctanoyl-[acp]. Hexanoyl-[acp] + Malonyl-[acyl-carrier protein] <=> 3-Oxooctanoyl-[acp] + CO2 + Acyl-carrier protein (R04957, EC 2.3.1.179). Catalysed by 3-oxoacyl-[acyl-carrier-protein] synthase II: A0U92_06300.
10) 3-Oxooctanoyl-[acp] <=> (3R)-3-Hydroxyoctanoyl-[acyl-carrier protein]. (3R)-3-Hydroxyoctanoyl-[acyl-carrier protein] + NADP+ <=> 3-Oxooctanoyl-[acp] + NADPH + H+ (R04536, EC 1.1.1.100). Catalysed by 3-oxoacyl-[acyl-carrier protein] reductase: A0U92_15805, A0U92_06290, A0U92_11005, A0U92_10110.
11) (3R)-3-Hydroxyoctanoyl-[acyl-carrier protein] <=> trans-Oct-2-enoyl-[acp]. (3R)-3-Hydroxyoctanoyl-[acyl-carrier protein] <=> trans-Oct-2-enoyl-[acp] + H2O (R04537, EC 4.2.1.59). Catalysed by 3-hydroxyacyl-[acyl-carrier-protein] dehydratase: A0U92_12155.
12) trans-Oct-2-enoyl-[acp] <=> Octanoyl-[acp]. Octanoyl-[acp] + NAD+ <=> trans-Oct-2-enoyl-[acp] + NADH + H+ (R04958, EC 1.3.1.9). Catalysed by enoyl-[acyl-carrier protein] reductase I: A0U92_05480; enoyl-[acyl-carrier protein] reductase II: A0U92_05285. Alternatively: Octanoyl-[acp] + NADP+ <=> trans-Oct-2-enoyl-[acp] + NADPH + H+ (R04959, EC 1.3.1.10). Catalysed by enoyl-[acyl-carrier protein] reductase I: A0U92_05480.
13) Octanoyl-[acp] + Malonyl-[acyl-carrier protein] => 3-Oxodecanoyl-[acp]. Octanoyl-[acp] + Malonyl-[acyl-carrier protein] <=> 3-Oxodecanoyl-[acp] + CO2 + Acyl-carrier protein (R04960, EC 2.3.1.179). Catalysed by 3-oxoacyl-[acyl-carrier-protein] synthase II: A0U92_06300.
14) 3-Oxodecanoyl-[acp] <=> (3R)-3-Hydroxydecanoyl-[acyl-carrier protein]. (3R)-3-Hydroxydecanoyl-[acyl-carrier protein] + NADP+ <=> 3-Oxodecanoyl-[acp] + NADPH (R04534, EC 1.1.1.100). Catalysed by 3-oxoacyl-[acyl-carrier protein] reductase: A0U92_15805, A0U92_06290, A0U92_11005, A0U92_10110.
15) (3R)-3-Hydroxydecanoyl-[acyl-carrier protein] <=> trans-Dec-2-enoyl-[acp]. (3R)-3-Hydroxydecanoyl-[acyl-carrier protein] <=> trans-Dec-2-enoyl-[acp] + H2O (R04535, EC 4.2.1.59). Catalysed by 3-hydroxyacyl-[acyl-carrier-protein] dehydratase: A0U92_12155.
16) trans-Dec-2-enoyl-[acp] <=> Decanoyl-[acp]. Decanoyl-[acp] + NAD+ <=> trans-Dec-2-enoyl-[acp] + NADH + H+ (R04961, EC 1.3.1.9). Catalysed by enoyl-[acyl-carrier protein] reductase I: A0U92_05480; enoyl-[acyl-carrier protein] reductase II: A0U92_05285. Alternatively: Decanoyl-[acp] + NADP+ <=> trans-Dec-2-enoyl-[acp] + NADPH + H+ (R04962, EC 1.3.1.10). Catalysed by enoyl-[acyl-carrier protein] reductase I: A0U92_05480.
17) Decanoyl-[acp] + Malonyl-[acyl-carrier protein] => 3-Oxododecanoyl-[acp]. Decanoyl-[acp] + Malonyl-[acyl-carrier protein] <=> 3-Oxododecanoyl-[acp] + CO2 + Acyl-carrier protein (R04963, EC 2.3.1.179). Catalysed by 3-oxoacyl-[acyl-carrier-protein] synthase II: A0U92_06300.
18) 3-Oxododecanoyl-[acp] <=> (3R)-3-Hydroxydodecanoyl-[acyl-carrier protein]. (3R)-3-Hydroxydodecanoyl-[acyl-carrier protein] + NADP+ <=> 3-Oxododecanoyl-[acp] + NADPH + H+ (R04964, EC 1.1.1.100). Catalysed by 3-oxoacyl-[acyl-carrier protein] reductase: A0U92_15805, A0U92_06290, A0U92_11005, A0U92_10110.
19) (3R)-3-Hydroxydodecanoyl-[acyl-carrier protein] <=> trans-Dodec-2-enoyl-[acp]. (3R)-3-Hydroxydodecanoyl-[acyl-carrier protein] <=> trans-Dodec-2-enoyl-[acp] + H2O (R04965, EC 4.2.1.59). Catalysed by 3-hydroxyacyl-[acyl-carrier-protein] dehydratase: A0U92_12155.
20) trans-Dodec-2-enoyl-[acp] <=> Dodecanoyl-[acyl-carrier protein]. Dodecanoyl-[acyl-carrier protein] + NAD+ <=> trans-Dodec-2-enoyl-[acp] + NADH + H+ (R04724, EC 1.3.1.9). Catalysed by enoyl-[acyl-carrier protein] reductase I: A0U92_05480; enoyl-[acyl-carrier protein] reductase II: A0U92_05285. Alternatively: Dodecanoyl-[acyl-carrier protein] + NADP+ <=> trans-Dodec-2-enoyl-[acp] + NADPH + H+ (R04725, EC 1.3.1.10). Catalysed by enoyl-[acyl-carrier protein] reductase I: A0U92_05480.
21) Dodecanoyl-[acyl-carrier protein] + Malonyl-[acyl-carrier protein] => 3-Oxotetradecanoyl-[acp]. Dodecanoyl-[acyl-carrier protein] + Malonyl-[acyl-carrier protein] <=> 3-Oxotetradecanoyl-[acp] + CO2 + Acyl-carrier protein (R04726, EC 2.3.1.179). Catalysed by 3-oxoacyl-[acyl-carrier-protein] synthase II: A0U92_06300.
22) 3-Oxotetradecanoyl-[acp] <=> (3R)-3-Hydroxytetradecanoyl-[acyl-carrier protein]. (3R)-3-Hydroxytetradecanoyl-[acyl-carrier protein] + NADP+ <=> 3-Oxotetradecanoyl-[acp] + NADPH + H+ (R04566, EC 1.1.1.100). Catalysed by 3-oxoacyl-[acyl-carrier protein] reductase: A0U92_15805, A0U92_06290, A0U92_11005, A0U92_10110.
23) (3R)-3-Hydroxytetradecanoyl-[acyl-carrier protein] <=> trans-Tetradec-2-enoyl-[acp]. (3R)-3-Hydroxytetradecanoyl-[acyl-carrier protein] <=> trans-Tetradec-2-enoyl-[acp] + H2O (R04568, EC 4.2.1.59). Catalysed by 3-hydroxyacyl-[acyl-carrier-protein] dehydratase: A0U92_12155.
24) trans-Tetradec-2-enoyl-[acp] <=> Tetradecanoyl-[acp]. Tetradecanoyl-[acp] + NAD+ <=> trans-Tetradec-2-enoyl-[acp] + NADH + H+ (R04966, EC 1.3.1.9). Catalysed by enoyl-[acyl-carrier protein] reductase I: A0U92_05480; enoyl-[acyl-carrier protein] reductase II: A0U92_05285. Alternatively: Tetradecanoyl-[acp] + NADP+ <=> trans-Tetradec-2-enoyl-[acp] + NADPH + H+ (R04967, EC 1.3.1.10). Catalysed by enoyl-[acyl-carrier protein] reductase I: A0U92_05480.
25) Tetradecanoyl-[acp] + Malonyl-[acyl-carrier protein] => 3-Oxohexadecanoyl-[acp]. Tetradecanoyl-[acp] + Malonyl-[acyl-carrier protein] <=> 3-Oxohexadecanoyl-[acp] + CO2 + Acyl-carrier protein (R04968, EC 2.3.1.179). Catalysed by 3-oxoacyl-[acyl-carrier-protein] synthase II: A0U92_06300.
26) 3-Oxohexadecanoyl-[acp] <=> (3R)-3-Hydroxypalmitoyl-[acyl-carrier protein]. (3R)-3-Hydroxypalmitoyl-[acyl-carrier protein] + NADP+ <=> 3-Oxohexadecanoyl-[acp] + NADPH + H+ (R04543, EC 1.1.1.100). Catalysed by 3-oxoacyl-[acyl-carrier protein] reductase: A0U92_15805, A0U92_06290, A0U92_11005, A0U92_10110.
27) (3R)-3-Hydroxypalmitoyl-[acyl-carrier protein] <=> trans-Hexadec-2-enoyl-[acp]. (3R)-3-Hydroxypalmitoyl-[acyl-carrier protein] <=> trans-Hexadec-2-enoyl-[acp] + H2O (R04544, EC 4.2.1.59). Catalysed by 3-hydroxyacyl-[acyl-carrier-protein] dehydratase: A0U92_12155.
28) trans-Hexadec-2-enoyl-[acp] <=> Hexadecanoyl-[acp]. Hexadecanoyl-[acp] + NAD+ <=> trans-Hexadec-2-enoyl-[acp] + NADH + H+ (R04969, EC 1.3.1.9). Catalysed by enoyl-[acyl-carrier protein] reductase I: A0U92_05480; enoyl-[acyl-carrier protein] reductase II: A0U92_05285. Alternatively: Hexadecanoyl-[acp] + NADP+ <=> trans-Hexadec-2-enoyl-[acp] + NADPH + H+ (R04970, EC 1.3.1.10). Catalysed by enoyl-[acyl-carrier protein] reductase I: A0U92_05480.

Fatty acid biosynthesis, initiation (module M00082, complete in this genome)
1) Acetyl-CoA <=> Malonyl-CoA. ATP + Acetyl-CoA + HCO3- <=> ADP + Orthophosphate + Malonyl-CoA (R00742, EC 6.4.1.2). Catalysed by acetyl-CoA carboxylase, biotin carboxylase subunit: A0U92_04170, A0U92_14720; acetyl-CoA carboxylase carboxyl transferase subunit alpha: A0U92_08770; acetyl-CoA carboxylase carboxyl transferase subunit beta: A0U92_01520; acetyl-CoA carboxylase biotin carboxyl carrier protein: A0U92_04175, A0U92_14715, A0U92_14725.
2) Malonyl-CoA => Malonyl-[acyl-carrier protein]. Malonyl-CoA + Acyl-carrier protein <=> CoA + Malonyl-[acyl-carrier protein] (R01626, EC 2.3.1.39). Catalysed by [acyl-carrier-protein] S-malonyltransferase: A0U92_06285.
3) From the substrate of step 1: Acetyl-CoA => Acetyl-[acyl-carrier protein]. Reaction R01624. No gene is listed for this step.
4) Acetyl-[acyl-carrier protein] + Malonyl-[acyl-carrier protein] => Acetoacetyl-[acp]. Reaction R04355 (A0U92_06300), as in step 1 of module M00083.
Alternative to steps 3-4: Acetyl-CoA + Malonyl-[acyl-carrier protein] => Acetoacetyl-[acp]. Acetyl-CoA + Malonyl-[acyl-carrier protein] <=> Acetoacetyl-[acp] + CoA + CO2 (R10707, EC 2.3.1.180). Catalysed by 3-oxoacyl-[acyl-carrier-protein] synthase III: A0U92_14075.

Further reactions
Acyl-[acyl-carrier protein] + Malonyl-[acyl-carrier protein] => 3-Oxoacyl-[acyl-carrier protein]. Acyl-[acyl-carrier protein] + Malonyl-[acyl-carrier protein] <=> 3-Oxoacyl-[acyl-carrier protein] + CO2 + Acyl-carrier protein (R02768, EC 2.3.1.179). Catalysed by 3-oxoacyl-[acyl-carrier-protein] synthase II: A0U92_06300.
3-Oxoacyl-[acyl-carrier protein] <=> (3R)-3-Hydroxyacyl-[acyl-carrier protein]. (3R)-3-Hydroxyacyl-[acyl-carrier protein] + NADP+ <=> 3-Oxoacyl-[acyl-carrier protein] + NADPH + H+ (R02767, EC 1.1.1.100). Catalysed by 3-oxoacyl-[acyl-carrier protein] reductase: A0U92_15805, A0U92_06290, A0U92_11005, A0U92_10110.
(3R)-3-Hydroxyacyl-[acyl-carrier protein] <=> trans-2,3-Dehydroacyl-[acyl-carrier protein]. (3R)-3-Hydroxyacyl-[acyl-carrier protein] <=> trans-2,3-Dehydroacyl-[acyl-carrier protein] + H2O (R10208, EC 4.2.1.59). Catalysed by 3-hydroxyacyl-[acyl-carrier-protein] dehydratase: A0U92_12155.
trans-2,3-Dehydroacyl-[acyl-carrier protein] <=> Acyl-[acyl-carrier protein]. Acyl-[acyl-carrier protein] + NAD+ <=> trans-2,3-Dehydroacyl-[acyl-carrier protein] + NADH + H+ (R01403, EC 1.3.1.9). Catalysed by enoyl-[acyl-carrier protein] reductase I: A0U92_05480; enoyl-[acyl-carrier protein] reductase II: A0U92_05285.
trans-2,3-Dehydroacyl-[acyl-carrier protein] <=> Acyl-[acyl-carrier protein]. Acyl-[acyl-carrier protein] + NADP+ <=> trans-2,3-Dehydroacyl-[acyl-carrier protein] + NADPH + H+ (R01404, EC 1.3.1.10). Catalysed by enoyl-[acyl-carrier protein] reductase I: A0U92_05480.
Hexadecanoyl-[acp] + Malonyl-[acyl-carrier protein] => 3-Oxostearoyl-[acp]. Hexadecanoyl-[acp] + Malonyl-[acyl-carrier protein] <=> 3-Oxostearoyl-[acp] + Acyl-carrier protein + CO2 (R07762, EC 2.3.1.179). Catalysed by 3-oxoacyl-[acyl-carrier-protein] synthase II: A0U92_06300.
3-Oxostearoyl-[acp] <=> (3R)-3-Hydroxyoctadecanoyl-[acyl-carrier protein]. 3-Oxostearoyl-[acp] + NADPH + H+ <=> (3R)-3-Hydroxyoctadecanoyl-[acyl-carrier protein] + NADP+ (R07763, EC 1.1.1.100). Catalysed by 3-oxoacyl-[acyl-carrier protein] reductase: A0U92_15805, A0U92_06290, A0U92_11005, A0U92_10110.
(3R)-3-Hydroxyoctadecanoyl-[acyl-carrier protein] <=> (2E)-Octadecenoyl-[acp]. (3R)-3-Hydroxyoctadecanoyl-[acyl-carrier protein] <=> (2E)-Octadecenoyl-[acp] + H2O (R07764, EC 2.3.1.-, 4.2.1.-). Catalysed by 3-hydroxyacyl-[acyl-carrier-protein] dehydratase: A0U92_12155.
(2E)-Octadecenoyl-[acp] <=> Octadecanoyl-[acyl-carrier protein]. (2E)-Octadecenoyl-[acp] + NADH + H+ <=> Octadecanoyl-[acyl-carrier protein] + NAD+ (R07765, EC 1.3.1.9). Catalysed by enoyl-[acyl-carrier protein] reductase I: A0U92_05480; enoyl-[acyl-carrier protein] reductase II: A0U92_05285.

Compounds on the reference map, across all species
Acetyl-CoA; Malonyl-CoA; Palmitoyl-CoA; Acyl-[acyl-carrier protein]; Acyl-carrier protein; Hexadecanoic acid; Malonate; Long-chain fatty acid; 3-Oxoacyl-[acyl-carrier protein]; trans-2,3-Dehydroacyl-[acyl-carrier protein]; (9Z)-Octadecenoic acid; Oleoyl-[acyl-carrier protein]; Malonyl-[acyl-carrier protein]; (3R)-3-Hydroxyacyl-[acyl-carrier protein]; Octadecanoic acid; Decanoic acid; Dodecanoic acid; Long-chain acyl-CoA; Acetyl-[acyl-carrier protein]; Octadecanoyl-[acyl-carrier protein]; cis-Dec-3-enoyl-[acp]; But-2-enoyl-[acyl-carrier protein]; (3R)-3-Hydroxybutanoyl-[acyl-carrier protein]; (3R)-3-Hydroxydecanoyl-[acyl-carrier protein]; (3R)-3-Hydroxyoctanoyl-[acyl-carrier protein]; (3R)-3-Hydroxypalmitoyl-[acyl-carrier protein]; (3R)-3-Hydroxytetradecanoyl-[acyl-carrier protein]; Dodecanoyl-[acyl-carrier protein]; Acetoacetyl-[acp]; Butyryl-[acp]; 3-Oxohexanoyl-[acp]; (3R)-3-Hydroxyhexanoyl-[acyl-carrier protein]; trans-Hex-2-enoyl-[acp]; Hexanoyl-[acp]; 3-Oxooctanoyl-[acp]; trans-Oct-2-enoyl-[acp]; Octanoyl-[acp]; 3-Oxodecanoyl-[acp]; trans-Dec-2-enoyl-[acp]; Decanoyl-[acp]; 3-Oxododecanoyl-[acp]; (3R)-3-Hydroxydodecanoyl-[acyl-carrier protein]; trans-Dodec-2-enoyl-[acp]; 3-Oxotetradecanoyl-[acp]; trans-Tetradec-2-enoyl-[acp]; Tetradecanoyl-[acp]; 3-Oxohexadecanoyl-[acp]; trans-Hexadec-2-enoyl-[acp]; Hexadecanoyl-[acp]; Octanoic acid; Tetradecanoic acid; (9Z)-Hexadecenoic acid; 3-Oxostearoyl-[acp]; (3R)-3-Hydroxyoctadecanoyl-[acyl-carrier protein]; (2E)-Octadecenoyl-[acp]; Hexadecenoyl-[acyl-carrier protein]; Long-chain acyl-[acyl-carrier protein]; n-7 Unsaturated acyl-[acyl-carrier protein]

Modules complete in this genome
Fatty acid biosynthesis, initiation (M00082)
Fatty acid biosynthesis, elongation (M00083)

Related pathways
Citrate cycle (TCA cycle); beta-Alanine metabolism; Glycerolipid metabolism; Glycerophospholipid metabolism; Pyruvate metabolism; Lipoic acid metabolism
